Organism: Sulfurospirillum barnesii SES-3, genome GCF_000265295.1 (Campylobacterota); 1 of 2 orthologous groups of one pathway present.

- AsnB, Asparagine synthetase B (glutamine-hydrolyzing) (COG0367; EC 6.3.5.4): SULBA_RS09250 (WP_014770028.1, 637 aa), SULBA_RS12095 (WP_014770580.1, 596 aa), SULBA_RS12155 (WP_014770592.1, 582 aa)
Not found in this genome: AsnA (COG2502)

Pathway or system: Asparagine biosynthesis.
